A KEGG organism pathway
Organism: Bacteroides cellulosilyticus (Prokaryotes > Bacteria > Bacteroidota > Bacteroides)
Derived from the reference map by orthology, which does not show that the pathway is active here.

## Reaction sequence 1
1) Malonyl-[acyl-carrier protein] => Malonyl-[acp] methyl ester. S-Adenosyl-L-methionine + Malonyl-[acyl-carrier protein] <=> S-Adenosyl-L-homocysteine + Malonyl-[acp] methyl ester (R09543, EC 2.1.1.197). Catalysed by malonyl-CoA O-methyltransferase: bioC (BcellWH2_05181).
2) Malonyl-[acp] methyl ester => 3-Ketoglutaryl-[acp] methyl ester. Malonyl-[acp] methyl ester + Malonyl-[acyl-carrier protein] <=> 3-Ketoglutaryl-[acp] methyl ester + CO2 + Acyl-carrier protein (R10115, EC 2.3.1.179, 2.3.1.41). Catalysed by 3-oxoacyl-[acyl-carrier-protein] synthase I: fabF_2 (BcellWH2_03909), fabB_1 (BcellWH2_03917), fabB_2 (BcellWH2_05161); 3-oxoacyl-[acyl-carrier-protein] synthase II: fabF_1 (BcellWH2_02477).
3) 3-Ketoglutaryl-[acp] methyl ester => 3-Hydroxyglutaryl-[acp] methyl ester. 3-Ketoglutaryl-[acp] methyl ester + NADPH + H+ <=> 3-Hydroxyglutaryl-[acp] methyl ester + NADP+ (R10116, EC 1.1.1.100). Catalysed by 3-oxoacyl-[acyl-carrier protein] reductase: fabG_2 (BcellWH2_00536), fabG_4 (BcellWH2_03507), fabG_5 (BcellWH2_03918), fabG_7 (BcellWH2_05157).
4) 3-Hydroxyglutaryl-[acp] methyl ester => Enoylglutaryl-[acp] methyl ester. 3-Hydroxyglutaryl-[acp] methyl ester <=> Enoylglutaryl-[acp] methyl ester + H2O (R10117, EC 4.2.1.59). Catalysed by 3-hydroxyacyl-[acyl-carrier-protein] dehydratase: BcellWH2_03904.
5) Enoylglutaryl-[acp] methyl ester => Glutaryl-[acp] methyl ester. Enoylglutaryl-[acp] methyl ester + NADPH + H+ <=> Glutaryl-[acp] methyl ester + NADP+ (R10118, EC 1.3.1.10). Catalysed by enoyl-[acyl-carrier protein] reductase I: fabI (BcellWH2_04063).
6) Glutaryl-[acp] methyl ester => 3-Ketopimeloyl-[acp] methyl ester. Glutaryl-[acp] methyl ester + Malonyl-[acyl-carrier protein] <=> 3-Ketopimeloyl-[acp] methyl ester + CO2 + Acyl-carrier protein (R10119, EC 2.3.1.179, 2.3.1.41). Catalysed by 3-oxoacyl-[acyl-carrier-protein] synthase I: fabF_2, fabB_1, fabB_2; 3-oxoacyl-[acyl-carrier-protein] synthase II: fabF_1.
7) 3-Ketopimeloyl-[acp] methyl ester => 3-Hydroxypimeloyl-[acp] methyl ester. 3-Ketopimeloyl-[acp] methyl ester + NADPH + H+ <=> 3-Hydroxypimeloyl-[acp] methyl ester + NADP+ (R10120, EC 1.1.1.100). Catalysed by 3-oxoacyl-[acyl-carrier protein] reductase: fabG_2, fabG_4, fabG_5, fabG_7.
8) 3-Hydroxypimeloyl-[acp] methyl ester => Enoylpimeloyl-[acp] methyl ester. 3-Hydroxypimeloyl-[acp] methyl ester <=> Enoylpimeloyl-[acp] methyl ester + H2O (R10121, EC 4.2.1.59). Catalysed by 3-hydroxyacyl-[acyl-carrier-protein] dehydratase: BcellWH2_03904.
9) Enoylpimeloyl-[acp] methyl ester => Pimeloyl-[acyl-carrier protein] methyl ester. Enoylpimeloyl-[acp] methyl ester + NADPH + H+ <=> Pimeloyl-[acyl-carrier protein] methyl ester + NADP+ (R10122, EC 1.3.1.10). Catalysed by enoyl-[acyl-carrier protein] reductase I: fabI.
10) Pimeloyl-[acyl-carrier protein] methyl ester => Pimeloyl-[acyl-carrier protein]. Pimeloyl-[acyl-carrier protein] methyl ester + H2O <=> Pimeloyl-[acyl-carrier protein] + Methanol (R09725, EC 3.1.1.85). Catalysed by pimeloyl-[acyl-carrier protein] methyl ester esterase: BcellWH2_05182.

## Reaction sequence 2
1) Pimeloyl-[acyl-carrier protein] => 8-Amino-7-oxononanoate. Pimeloyl-[acyl-carrier protein] + L-Alanine <=> 8-Amino-7-oxononanoate + Acyl-carrier protein + CO2 (R10124, EC 2.3.1.47). Catalysed by 8-amino-7-oxononanoate synthase: bioF_1 (BcellWH2_05183).
2) New starting compound: Pimeloyl-CoA => 8-Amino-7-oxononanoate. Pimeloyl-CoA + L-Alanine <=> 8-Amino-7-oxononanoate + CoA + CO2 (R03210, EC 2.3.1.47). Catalysed by 8-amino-7-oxononanoate synthase: bioF_1.
3) 8-Amino-7-oxononanoate => 7,8-Diaminononanoate. S-Adenosyl-L-methionine + 8-Amino-7-oxononanoate <=> S-Adenosyl-4-methylthio-2-oxobutanoate + 7,8-Diaminononanoate (R03231, EC 2.6.1.62). Catalysed by adenosylmethionine---8-amino-7-oxononanoate aminotransferase: bioA (BcellWH2_05184).
4) 7,8-Diaminononanoate => Dethiobiotin. ATP + 7,8-Diaminononanoate + CO2 <=> ADP + Orthophosphate + Dethiobiotin (R03182, EC 6.3.3.3). Catalysed by dethiobiotin synthetase: bioD (BcellWH2_05180).
5) Dethiobiotin => Biotin. Dethiobiotin + Sulfur donor + 2 S-Adenosyl-L-methionine + 2 e- + 2 H+ <=> Biotin + 2 L-Methionine + 2 5'-Deoxyadenosine (R01078, EC 2.8.1.6). Catalysed by biotin synthase: thiH_2 (BcellWH2_04993).

## Further reactions
  8-Amino-7-(carboxyamino)nonanoate => Dethiobiotin. 8-Amino-7-(carboxyamino)nonanoate + ATP <=> Dethiobiotin + ADP + Orthophosphate (R12934, EC 6.3.3.3). Catalysed by dethiobiotin synthetase: bioD.
  Biotin => Biotinyl-5'-AMP. ATP + Biotin <=> Diphosphate + Biotinyl-5'-AMP (R01074, EC 6.3.4.15). Catalysed by BirA family transcriptional regulator, biotin operon repressor / biotin---[acetyl-CoA-carboxylase] ligase: birA (BcellWH2_03840).
  Biotinyl-5'-AMP => Holo-[carboxylase]. Biotinyl-5'-AMP + Apo-[carboxylase] <=> AMP + Holo-[carboxylase] (R05145, EC 6.3.4.15). Catalysed by BirA family transcriptional regulator, biotin operon repressor / biotin---[acetyl-CoA-carboxylase] ligase: birA.

## Other genes on the map
  bioF_2 (BcellWH2_05385): 8-amino-7-oxononanoate synthase [K00654; EC 2.3.1.50]

This pathway is Biotin metabolism - Bacteroides cellulosilyticus.
KEGG pathway bcel00780
Class: Metabolism > Metabolism of cofactors and vitamins

Biotin (vitamin H or vitamin B7) is the essential cofactor of biotin-dependent carboxylases, such as pyruvate carboxylase and acetyl-CoA carboxylase. Mammals cannot synthesize biotin, while in bacteria, fungi, and plants it is synthesized from pimelate thioester through different pathways. In E. coli and many organisms, pimelate thioester is derived from malonyl-ACP. The pathway starts with the methylation to malonyl-ACP methyl ester, followed by the fatty acid chain elongation cycle to form pimeloyl-ACP methyl ester, which is then demethylated to form pimeloyl-ACP. Pimeloyl-ACP is converted to biotin through the final four steps in the biotin bicyclic ring assembly, which are conserved among biotin-producing organisms. In B. subtilis, biotin is derived from pimeloyl-ACP formed by oxidative cleavage of long-chain acyl-ACPs. Some bacteria synthesize biotin from pimeloyl-CoA derived from pimelate. Biotin is covalently attached to biotin-dependent carboxylase by biotin protein ligase, also known as holocarboxylase synthase in mammals, to form an active holocarboxylase. After degradation of the biotinylated carboxylase into biocytin, it is further degraded by biotinidase to release free biotin, which is recycled in holocarboxylase synthesis. Biotin is catabolized by beta-oxidation of the valeric acid side chain or oxidation of sulfur in the heterocyclic ring.

## Modules complete in this genome
  Biotin biosynthesis, pimeloyl-ACP/CoA => biotin (M00123)
  Pimeloyl-ACP biosynthesis, BioC-BioH pathway, malonyl-ACP => pimeloyl-ACP (M00572)
